AGORA2 Eubacterium yurii subsp margaretiae ATCC 43715: Terpenoid backbone biosynthesis
Organism: Eubacterium yurii subsp margaretiae ATCC 43715
14 reactions and 7 genes.

1. 1-deoxy-D-xylulose 5-phosphate synthase (DXPS), EC 4.1.3.37
   Glyceraldehyde 3-phosphate + H+ + Pyruvate → CO2 + 1-deoxy-D-xylulose 5-phosphate  (cytosol)
   Genes: HMPREF0379_RS05100

2. 1-deoxy-D-xylulose reductoisomerase, reversible (DXPRIr), EC 1.1.1.267
   1-deoxy-D-xylulose 5-phosphate + H+ + NADPH ⇌ 2-C-methyl-D-erythritol 4-phosphate + NADP+  (cytosol)
   Genes: HMPREF0379_RS09165

3. 2-C-methyl-D-erythritol 4-phosphate cytidylyltransferase (MEPCT), EC 2.7.7.60
   2-C-methyl-D-erythritol 4-phosphate + CTP + H+ → 4-(cytidine 5-diphospho)-2-C-methyl-D-erythritol + Diphosphate  (cytosol)
   Genes: HMPREF0379_RS03490

4. 4-(cytidine 5-diphospho)-2-C-methyl-D-erythritol kinase (CDPMEK), EC 2.7.1.148
   4-(cytidine 5-diphospho)-2-C-methyl-D-erythritol + ATP → 2-phospho-4-(cytidine 5-diphospho)-2-C-methyl-D-erythritol + ADP + H+  (cytosol)

5. 2-C-methyl-D-erythritol 2,4-cyclodiphosphate synthase (MECDPS), EC 4.6.1.12
   2-phospho-4-(cytidine 5-diphospho)-2-C-methyl-D-erythritol → 2-C-methyl-D-erythritol 2,4-cyclodiphosphate + CMP  (cytosol)
   Genes: HMPREF0379_RS02130

6. 2C-methyl-D-erythritol 2,4 cyclodiphosphate dehydratase (MECDPDH2), EC 1.17.7.1
   2-C-methyl-D-erythritol 2,4-cyclodiphosphate + NADH → 1-hydroxy-2-methyl-2-(E)-butenyl 4-diphosphate + H2O + NAD+  (cytosol)
   Genes: HMPREF0379_RS09015

7. 1-hydroxy-2-methyl-2-(E)-butenyl 4-diphosphate reductase (dmpp) (DMPPS), EC 1.17.1.2
   1-hydroxy-2-methyl-2-(E)-butenyl 4-diphosphate + H+ + NADH → Dimethylallyl diphosphate + H2O + NAD+  (cytosol)
   Genes: HMPREF0379_RS07025

8. 4-hydroxy-3-methylbut-2-enyl diphosphate reductase (NADP), reversible (DMPPS2r), EC 1.17.1.2
   1-hydroxy-2-methyl-2-(E)-butenyl 4-diphosphate + H+ + NADPH ⇌ Dimethylallyl diphosphate + H2O + NADP+  (cytosol)
   Genes: HMPREF0379_RS07025

9. 1-hydroxy-2-methyl-2-(E)-butenyl 4-diphosphate reductase (ipdp) (IPDPS), EC 1.17.1.2
   1-hydroxy-2-methyl-2-(E)-butenyl 4-diphosphate + H+ + NADH → H2O + Isopentenyl diphosphate + NAD+  (cytosol)
   Genes: HMPREF0379_RS07025

10. geranylgeranyltranstransferase (GGTT), EC 2.5.1.81
   2-trans,6-trans,10-trans-geranylgeranyl diphosphate(3-) + Isopentenyl diphosphate → all-trans-Pentaprenyl diphosphate + Diphosphate  (cytosol)
   Genes: HMPREF0379_RS02460

11. trans-pentaprenyltranstransferase (PPTT), EC 2.5.1.90
   Isopentenyl diphosphate + all-trans-Pentaprenyl diphosphate → all-trans-Hexaprenyl diphosphate + Diphosphate  (cytosol)
   Genes: HMPREF0379_RS02460

12. trans-hexaprenyltranstransferase (HEXTT), EC 2.5.1.30
   all-trans-Hexaprenyl diphosphate + Isopentenyl diphosphate → all-trans-Heptaprenyl diphosphate + Diphosphate  (cytosol)
   Genes: HMPREF0379_RS02460 and unknown gene

13. all-trans-Heptaprenyltransferase (HETT), EC 2.5.1.90
   all-trans-Heptaprenyl diphosphate + Isopentenyl diphosphate → all-trans-Octaprenyl diphosphate + Diphosphate  (cytosol)

14. isopentenyl-diphosphateNAD(P)+ oxidoreductase (IPDPS2), EC 1.17.1.2
   1-hydroxy-2-methyl-2-(E)-butenyl 4-diphosphate + H+ + NADPH → H2O + Isopentenyl diphosphate + NADP+  (cytosol)
   Genes: HMPREF0379_RS07025